Organism: Seonamhaeicola maritimus. Proteins placed by automatic annotation (unreviewed entries).

Member: 3-hydroxyacyl-CoA dehydrogenase (EC 1.1.1.35). Genes: FUA22_15920 (A0A5C7GEV0)
  a (3S)-3-hydroxyacyl-CoA + NAD(+) = a 3-oxoacyl-CoA + NADH + H(+) [RHEA:22432]

Pathway: fatty acid beta-oxidation (lipid metabolism) in Seonamhaeicola maritimus.
